One subsystem of EMBL GEMs Fontimonas thermophila DSM 23609, a genome-scale metabolic model of Fontimonas thermophila DSM 23609: 22 reactions and 21 genes.
The model file names no subsystems; reactions are grouped by the subsystem or pathway that their identifiers have in BiGG, VMH, KEGG or MetaCyc, so a group may be only a fragment of its pathway.

1. Adenylosuccinate synthase, EC 6.3.4.4
   L-Aspartate + GTP + IMP => N6-(1,2-Dicarboxyethyl)-AMP + GDP + 2 H+ + Phosphate  (cytosol)
   Genes: WP_091530967.1

2. Adenylsuccinate lyase, EC 4.3.2.2
   N6-(1,2-Dicarboxyethyl)-AMP <=> AMP + Fumarate  (cytosol)
   Genes: WP_091531411.1

3. Adenylosuccinate lyase, EC 4.3.2.2
   (S)-2-[5-Amino-1-(5-phospho-D-ribosyl)imidazole-4-carboxamido]succinate <=> 5-Amino-1-(5-Phospho-D-ribosyl)imidazole-4-carboxamide + Fumarate  (cytosol)
   Genes: WP_091531411.1

4. Phosphoribosylaminoimidazolecarboxamide formyltransferase, EC 2.1.2.3
   10-Formyltetrahydrofolate + 5-Amino-1-(5-Phospho-D-ribosyl)imidazole-4-carboxamide <=> 5-Formamido-1-(5-phospho-D-ribosyl)imidazole-4-carboxamide + 5,6,7,8-Tetrahydrofolate  (cytosol)
   Genes: WP_091534194.1

5. IMP cyclohydrolase, EC 3.5.4.10
   H2O + IMP <=> 5-Formamido-1-(5-phospho-D-ribosyl)imidazole-4-carboxamide  (cytosol)
   Genes: WP_091534194.1

6. Phosphoribosylglycinamide formyltransferase, EC 2.1.2.2
   10-Formyltetrahydrofolate + N1-(5-Phospho-D-ribosyl)glycinamide <=> N2-Formyl-N1-(5-phospho-D-ribosyl)glycinamide + H+ + 5,6,7,8-Tetrahydrofolate  (cytosol)
   Genes: WP_091532641.1

7. Phosphoribosylformylglycinamidine synthase, EC 6.3.5.3
   ATP + N2-Formyl-N1-(5-phospho-D-ribosyl)glycinamide + L-Glutamine + H2O => ADP + 2-(Formamido)-N1-(5-phospho-D-ribosyl)acetamidine + L-Glutamate + H+ + Phosphate  (cytosol)
   Genes: WP_091533397.1

8. Phosphoribosylaminoimidazole synthase, EC 6.3.3.1
   ATP + 2-(Formamido)-N1-(5-phospho-D-ribosyl)acetamidine => ADP + 5-amino-1-(5-phospho-D-ribosyl)imidazole + 2 H+ + Phosphate  (cytosol)
   Genes: WP_091532639.1

9. Aspartate carbamoyltransferase, EC 2.1.3.2
   L-Aspartate + Carbamoyl phosphate => N-Carbamoyl-L-aspartate + H+ + Phosphate  (cytosol)
   Genes: WP_091534019.1

10. Dihydroorotase, EC 3.5.2.3
   (S)-Dihydroorotate + H2O <=> N-Carbamoyl-L-aspartate + H+  (cytosol)
   Genes: WP_091532264.1 or WP_091533496.1 or WP_091534018.1

11. CTP synthase (glutamine), EC 6.3.4.2
   ATP + L-Glutamine + H2O + UTP => ADP + CTP + L-Glutamate + 2 H+ + Phosphate  (cytosol)
   Genes: WP_091530852.1

12. Dihydoorotic acid dehydrogenase (quinone8)
   (S)-Dihydroorotate + Ubiquinone-8 => Orotate + Ubiquinol-8  (cytosol)
   Genes: WP_091531388.1

13. Orotate phosphoribosyltransferase, EC 2.4.2.10
   Orotidine 5'-phosphate + Diphosphate <=> Orotate + 5-Phospho-alpha-D-ribose 1-diphosphate  (cytosol)
   Genes: WP_091533574.1

14. Glutamine phosphoribosyldiphosphate amidotransferase, EC 2.4.2.14
   L-Glutamine + H2O + 5-Phospho-alpha-D-ribose 1-diphosphate => L-Glutamate + Diphosphate + 5-Phospho-beta-D-ribosylamine  (cytosol)
   Genes: WP_091531096.1

15. Phosphoribosylglycinamide synthase, EC 6.3.4.13
   ATP + Glycine + 5-Phospho-beta-D-ribosylamine <=> ADP + N1-(5-Phospho-D-ribosyl)glycinamide + H+ + Phosphate  (cytosol)
   Genes: WP_091535319.1

16. GAR transformylase-T, EC 2.1.2.-
   ATP + Formate + N1-(5-Phospho-D-ribosyl)glycinamide => ADP + N2-Formyl-N1-(5-phospho-D-ribosyl)glycinamide + H+ + Phosphate  (cytosol)
   Genes: WP_091534442.1

17. Dihydroorotic acid (menaquinone-8)
   (S)-Dihydroorotate + Menaquinone 8 => Menaquinol 8 + Orotate  (cytosol)
   Genes: WP_091531388.1

18. Dihydoorotic acid dehydrogenase  irreversible, EC 1.3.99.11
   (S)-Dihydroorotate + O2 => Hydrogen peroxide + Orotate  (cytosol)
   Genes: WP_091531388.1

19. IMP dehydrogenase, EC 1.1.1.205
   H2O + IMP + NAD+ => H+ + NADH + Xanthosine 5'-phosphate  (cytosol)
   Genes: WP_091534201.1 or WP_091534607.1

20. GMP synthase, EC 6.3.5.2
   ATP + L-Glutamine + H2O + Xanthosine 5'-phosphate => AMP + L-Glutamate + GMP + 2 H+ + Diphosphate  (cytosol)
   Genes: WP_091534239.1

21. Orotidine-5'-phosphate decarboxylase, EC 4.1.1.23
   H+ + Orotidine 5'-phosphate => CO2 + UMP  (cytosol)
   Genes: WP_091530330.1

22. Phosphoribosylaminoimidazolesuccinocarboxamide synthase, EC 6.3.2.6
   5-amino-1-(5-phospho-D-ribosyl)imidazole-4-carboxylate + L-Aspartate + ATP => (S)-2-[5-Amino-1-(5-phospho-D-ribosyl)imidazole-4-carboxamido]succinate + ADP + H+ + Phosphate  (cytosol)
   Genes: WP_091533329.1

Genes: WP_091531411.1, WP_091530967.1, WP_091534194.1, WP_091534019.1, WP_091530852.1, WP_091531388.1, WP_091532264.1, WP_091533496.1, WP_091534018.1, WP_091532641.1, WP_091534442.1, WP_091531096.1, WP_091534239.1, WP_091534201.1, WP_091534607.1, WP_091530330.1, WP_091533574.1, WP_091535319.1, WP_091532639.1, WP_091533329.1, WP_091533397.1

Subsystem: Purine and Pyrimidine Biosynthesis